Organism: Streptomyces indicus. Proteins placed by automatic annotation (unreviewed entries).

Sub-pathway: iminoaspartate from L-aspartate (dehydrogenase route)
Step 1 of 1: aspartate dehydrogenase (EC 1.4.1.21). Genes: nadX (SAMN05421806_101135, A0A1G8TC41)
  L-aspartate + NAD(+) + H2O = oxaloacetate + NH4(+) + NADH + H(+) [RHEA:11788]
  L-aspartate + NADP(+) + H2O = oxaloacetate + NH4(+) + NADPH + H(+) [RHEA:11784]

Sub-pathway: iminoaspartate from L-aspartate (oxidase route)
Step 1 of 1: L-aspartate oxidase (EC 1.4.3.16). Genes: SAMN05421806_107207 (A0A1G9BRN8)
  L-aspartate + O2 = iminosuccinate + H2O2 [RHEA:25876]

Sub-pathway: nicotinate D-ribonucleotide from nicotinate
Step 1 of 1: nicotinate phosphoribosyltransferase (EC 6.3.4.21). Genes: SAMN05421806_11092 (A0A1G9DVQ5)
  5-phospho-alpha-D-ribose 1-diphosphate + nicotinate + ATP + H2O = nicotinate beta-D-ribonucleotide + ADP + phosphate + diphosphate [RHEA:36163]

Sub-pathway: quinolinate from L-kynurenine
Step 2 of 3: kynureninase (EC 3.7.1.3). Genes: kynU (SAMN05421806_101341, A0A1G8TM02), kynU (SAMN05421806_108103, A0A1G9CFF5)
  L-kynurenine + H2O = anthranilate + L-alanine + H(+) [RHEA:16813]
  3-hydroxy-L-kynurenine + H2O = 3-hydroxyanthranilate + L-alanine + H(+) [RHEA:25143]
Step 3 of 3: 3-hydroxyanthranilate 3,4-dioxygenase (EC 1.13.11.6). Genes: nbaC (SAMN05421806_101345, A0A1G8TPD1)
  3-hydroxyanthranilate + O2 = (2Z,4Z)-2-amino-3-carboxymuconate 6-semialdehyde [RHEA:17953]

Sub-pathway: quinolinate from iminoaspartate
Step 1 of 1: quinolinate synthase (EC 2.5.1.72). Genes: nadA (SAMN05421806_104237, A0A1G8YS24)
  iminosuccinate + dihydroxyacetone phosphate = quinolinate + phosphate + 2 H2O + H(+) [RHEA:25888]

Sub-pathway: nicotinate D-ribonucleotide from quinolinate
Step 1 of 1: nicotinate-nucleotide diphosphorylase (carboxylating) (EC 2.4.2.19). Genes: SAMN05421806_107206 (A0A1G9BRU5)
  nicotinate beta-D-ribonucleotide + CO2 + diphosphate = quinolinate + 5-phospho-alpha-D-ribose 1-diphosphate + 2 H(+) [RHEA:12733]

Sub-pathway: deamido-NAD(+) from nicotinate D-ribonucleotide
Step 1 of 1: nicotinate-nucleotide adenylyltransferase (EC 2.7.7.18). Genes: nadD (SAMN05421806_109202, A0A1G9DFG4)
  nicotinate beta-D-ribonucleotide + ATP + H(+) = deamido-NAD(+) + diphosphate [RHEA:22860]

Sub-pathway: NAD(+) from deamido-NAD(+) (L-Gln route)
Step 1 of 1: NAD(+) synthase (glutamine-hydrolyzing) (EC 6.3.5.1). Genes: nadE (SAMN05421806_101810, A0A1G8UEV6)
  deamido-NAD(+) + L-glutamine + ATP + H2O = L-glutamate + AMP + diphosphate + NAD(+) + H(+) [RHEA:24384]

Pathway: NAD(+) biosynthesis (cofactor biosynthesis) in Streptomyces indicus.
